(S)-3-hydroxy-3-methylglutaryl-CoA degradation in Paracoccidioides lutzii

Class: Metabolic intermediate metabolism. Proteins placed by automatic annotation (unreviewed entries).

Sub-pathway: acetoacetate from (S)-3-hydroxy-3-methylglutaryl-CoA
Step 1 of 1: hydroxymethylglutaryl-CoA lyase (EC 4.1.3.4). Genes: PAAG_06215 (C1H5M0)
  (3S)-3-hydroxy-3-methylglutaryl-CoA = acetoacetate + acetyl-CoA [RHEA:24404]
